Organism: Zea mays
Source: MapMan bin assignment (MapMan store resource 537)

Genes assigned to this bin (1):
- LOC100281080 (adaptor complexes medium subunit family protein)

MapMan bin: Vesicle trafficking > multi-pathway trafficking regulation > clathrin coated vesicle (CCV) machinery > AP-5 cargo adaptor complex > medium subunit mu (AP5M)
Identifier: 22.5.1.6.3
Parent bin: Vesicle trafficking > multi-pathway trafficking regulation > clathrin coated vesicle (CCV) machinery > AP-5 cargo adaptor complex
